Gut microbiome atlas model msp_1340: Citrate cycle (TCA cycle)
Organism: unclassified Butyricimonas (metagenomic species pangenome msp_1340)
7 reactions.
The model file names no subsystems; reactions are grouped by the subsystem or pathway that their identifiers have in BiGG, VMH, KEGG or MetaCyc, so a group may be only a fragment of its pathway.

1. (S)-malate:NAD+ oxidoreductase, EC 1.1.1.37
   NAD + L-Malate ⇌ NADH + Oxaloacetate + H+  (cytosol)

2. Pyruvate:carbon-dioxide ligase (ADP-forming), EC 6.4.1.1
   ATP + Pyruvate + H2CO3 ⇌ ADP + Phosphate + Oxaloacetate + H+  (cytosol)

3. Succinate:CoA ligase (ADP-forming), EC 6.2.1.4, 6.2.1.5
   ATP + CoA + Succinate ⇌ ADP + Phosphate + Succinyl-CoA  (cytosol)

4. succinyl-CoA:enzyme N6-(dihydrolipoyl)lysine S-succinyltransferase, EC 2.3.1.61
   Succinyl-CoA + Dihydrolipoamide ⇌ CoA + S-Succinyldihydrolipoamide  (cytosol)

5. (S)-Malate hydro-lyase, EC 4.2.1.2
   L-Malate ⇌ H2O + Fumarate  (cytosol)

6. Succinate:ubiquinone oxidoreductase, EC 1.3.5.1
   Succinate + Q ⇌ Fumarate + QH2  (cytosol)

7. 2-oxoglutarate:ferredoxin oxidoreductase (decarboxylating), EC 1.2.7.3
   CoA + 2-Oxoglutarate + 2 Oxidizedferredoxin → CO2 + 2 H+ + Succinyl-CoA + 2 Reducedferredoxin  (cytosol)